MapMan bin: Protein homeostasis > autophagy > phagophore expansion > ATG8/12-activating E1 protein (ATG7)
Species: Oryza sativa Kitaake
Database: MapMan bin assignment (PLAZA 5.0)
Identifier: 19.3.3.2
Parent bin: Protein homeostasis > autophagy > phagophore expansion

Genes assigned to this bin (1):
- OsKitaake01g242200
